Organism: Beta vulgaris
Source: MapMan bin assignment (PLAZA 5.0)

Genes assigned to this bin (6):
EL10Ac5g10750, EL10Ac6g13191, EL10Ac6g15222, EL10Ac1g01802, EL10Ac7g15853, EL10Ac9g22547

MapMan bin: Solute transport > carrier-mediated transport > DMT superfamily > NST-TPT group > nucleotide sugar transporter (URGT/UXT)
Identifier: 24.2.1.1.3
Parent bin: Solute transport > carrier-mediated transport > DMT superfamily > NST-TPT group
